Malonyl-CoA biosynthesis in Arcobacter arenosus

Class: Lipid metabolism. Proteins placed by automatic annotation (unreviewed entries).

Sub-pathway: malonyl-CoA from acetyl-CoA
Step 1 of 1: biotin carboxylase (EC 6.3.4.14). Genes: FDK22_05270 (A0A5R8Y2W5)
  N(6)-biotinyl-L-lysyl-[protein] + hydrogencarbonate + ATP = N(6)-carboxybiotinyl-L-lysyl-[protein] + ADP + phosphate + H(+) [RHEA:13501]
Step 1 of 1: acetyl-CoA carboxytransferase (EC 2.1.3.15). Genes: accD (FDK22_02960, A0A5R8Y5Q2), accA (FDK22_04145, A0A5R8Y5X5)
  N(6)-carboxybiotinyl-L-lysyl-[protein] + acetyl-CoA = N(6)-biotinyl-L-lysyl-[protein] + malonyl-CoA [RHEA:54728]
